Cobalamin transport and metabolism - Phaeodactylum tricornutum
KEGG pathway pti04980
Organism: Phaeodactylum tricornutum (Eukaryotes > Protists > Stramenopiles > Diatoms)
Projected from a reference pathway through KEGG orthologs, so not all of it need apply to this organism.
Class: Organismal Systems > Digestive system

Interactions and regulation (reference wiring, genes placed by orthology):
  PHATRDRAFT_45992 [MMAB] activates Cob(II)alamin by binding.
  Cobamide coenzyme activates PHATRDRAFT_51830 [MUT].
  Cobamide coenzyme binds PHATRDRAFT_12878 [MMAA].
  PHATRDRAFT_12878 [MMAA] binds PHATRDRAFT_51830 [MUT].

Genes:
  PHATRDRAFT_45992: hypothetical protein [K00798; EC 2.5.1.17]
  PHATRDRAFT_12878: hypothetical protein [K07588; EC 3.6.5.-]
  PHATRDRAFT_51830: methylmalonyl-coa mutase [K01847; EC 5.4.99.2]
  METH (PHATRDRAFT_23399): methionine synthase [K00548; EC 2.1.1.13]
